# Predicted complex NRXN3-TAFA1
Organism: Homo sapiens
Complex Portal accession: CPX-19332

Components:
TAFA1 (Chemokine-like protein TAFA-1, UniProt Q7Z5A9)
NRXN3 (Neurexin-3, UniProt Q9Y4C0)

hu.MAP: huMAP3_11234.1
Evidence: machine learning method evidence used in automatic assertion (ECO:0008004)